A KEGG organism pathway
Organism: Sorex fumeus (smoky shrew) (Eukaryotes > Animals > Mammals > Eulipotyphla)
The steps and any description are KEGG's general ones. This genome's genes are matched to them by orthology.

Interactions and regulation (reference wiring, genes placed by orthology)
- 4-Aminobutanoate activates GABRA2 group (GABRA2, GABRA4, GABRA5, GABRA1, GABRA6, GABRB1, GABRB3, GABRB2, GABRG1, GABRG3, GABRG2, GABRD, GABRE, GABRP, 130016642 [GABRA]) and GABBR2/GABBR1.
- GABBR2/GABBR1 activates GNAI1 group (GNAI1, GNAI2, GNAI3, GNAO1, GNB1, GNB2, GNB3, GNB5, GNG2, GNG3, GNG4, GNG5, GNG7, GNG8, GNG10, GNG11, GNG12, GNG14, GNGT1, GNGT2, 130018300 [GNB4], 130019771 [GNG11]).
- GNAI1 group activates KCNJ6.
- Morphine sulfate (USP)/Morphine hydrochloride hydrate (JP19)/Morphine (BAN) activates OPRM1.
- OPRM1 activates GNAI1 group.
- GNAI1 group activates KCNJ3 group (KCNJ3, KCNJ6, KCNJ9, KCNJ5).
- GNAI1 group inhibits ADCY2 group (ADCY2, ADCY3, ADCY4, ADCY5, ADCY6, ADCY7, ADCY8, ADCY9, 130017598 [ADCY1]) and CACNA1A/CACNA1B.
- ADCY2 group activates 3',5'-Cyclic AMP.
- 3',5'-Cyclic AMP activates PRKACA/PRKACB.
- GRK3 group (GRK3, GRK2, GRK6, GRK5, GRK4) activates OPRM1 by phosphorylation.
- OPRM1 activates 130017394 [GNAS]/130017428 [GNAS].
- GNAI1 group activates ADCY2 group.
- PRKACA/PRKACB activates GNAI1 group by phosphorylation.
- 130017394 [GNAS]/130017428 [GNAS] activates ADCY2 group.
- Dopamine activates DRD1.
- DRD1 activates 130017394 [GNAS]/130017428 [GNAS].
- ARRB2/ARRB1 binds OPRM1.
- PRKCA/PRKCB/PRKCG activates ADCY2 group.
- PRKCA/PRKCB/PRKCG activates GNAI1 group by phosphorylation.
- Adenosine activates ADORA1.

Genes
- GRK3 (130023892): (RefSeq) beta-adrenergic receptor kinase 2 isoform X1 [K00910; EC 2.7.11.15]
- GRK2 (130039753): (RefSeq) beta-adrenergic receptor kinase 1 isoform X1 [K00910; EC 2.7.11.15]
- PRKCA (130035553): (RefSeq) protein kinase C alpha type [K02677; EC 2.7.11.13]
- DRD1 (130021512): D(1A) dopamine receptor [K04144]
- OPRM1 (130034380): mu-type opioid receptor [K04215]
- ADORA1 (130019990): adenosine receptor A1 [K04265]
- CACNA1A (130028775): voltage-dependent calcium channel P/Q type alpha-1A [K04344]
- PRKACA (130028691): cAMP-dependent protein kinase catalytic subunit alpha [K04345; EC 2.7.11.11]
- PRKACB (130032069): cAMP-dependent protein kinase catalytic subunit beta isoform X1 [K04345; EC 2.7.11.11]
- GNG12 (130020314): guanine nucleotide-binding protein G(I)/G(S)/G(O) subunit gamma-12 [K04347]
- GNG14 (130028776): putative guanine nucleotide-binding protein G(I)/G(S)/G(O) subunit gamma-14 [K04347]
- ARRB2 (130024406): (RefSeq) beta-arrestin-2 isoform X1 [K04439]
- ARRB1 (130025035): (RefSeq) beta-arrestin-1 isoform X1 [K04439]
- GNAO1 (130043923): guanine nucleotide-binding protein G(o) subunit alpha isoform X1 [K04534]
- GNB1 (130036575): guanine nucleotide-binding protein G(I)/G(S)/G(T) subunit beta-1 [K04536]
- GNB2 (130036507): guanine nucleotide-binding protein G(I)/G(S)/G(T) subunit beta-2 [K04537]
- 130018300: guanine nucleotide-binding protein subunit beta-4 [K04538]
- GNB5 (130024717): guanine nucleotide-binding protein subunit beta-5 [K04539]
- GNG3 (130039770): guanine nucleotide-binding protein G(I)/G(S)/G(O) subunit gamma-3 [K04540]
- GNG4 (130022928): guanine nucleotide-binding protein G(I)/G(S)/G(O) subunit gamma-4 [K04541]
- GNG5 (130031638): guanine nucleotide-binding protein G(I)/G(S)/G(O) subunit gamma-5 [K04542]
- GNG7 (130022460): guanine nucleotide-binding protein G(I)/G(S)/G(O) subunit gamma-7 [K04543]
- GNG8 (130044369): guanine nucleotide-binding protein G(I)/G(S)/G(O) subunit gamma-8 [K04544]
- GNG10 (130026468): guanine nucleotide-binding protein G(I)/G(S)/G(O) subunit gamma-10 [K04545]
- 130019771: guanine nucleotide-binding protein G(I)\/G(S)\/G(O) subunit gamma-11-like [K04546]
- GNG11 (130027581): guanine nucleotide-binding protein G(I)/G(S)/G(O) subunit gamma-11 [K04546]
- GNGT1 (130027678): guanine nucleotide-binding protein G(T) subunit gamma-T1 [K04548]
- GNGT2 (130035963): guanine nucleotide-binding protein G(I)/G(S)/G(O) subunit gamma-T2 [K04549]
- GABBR2 (130026374): gamma-aminobutyric acid type B receptor [K04615]
- GABBR1 (130035283): gamma-aminobutyric acid type B receptor [K04615]
- GNAI1 (130027449): guanine nucleotide-binding protein G(i) subunit alpha-1 [K04630]
- GNAI2 (130037632): guanine nucleotide-binding protein G(i) subunit alpha-2 [K04630]
- GNAI3 (130046184): guanine nucleotide-binding protein G(i) subunit alpha-3 [K04630]
- 130017394: guanine nucleotide-binding protein G(s) subunit alpha isoform X1 [K04632]
- 130017428: neuroendocrine secretory protein 55-like [K04632]
- CACNA1B (130040825): voltage-dependent calcium channel N type alpha-1B [K04849]
- KCNJ3 (130026903): potassium inwardly-rectifying channel subfamily J member 3 [K04997]
- KCNJ5 (130016858): potassium inwardly-rectifying channel subfamily J member 5 [K04999]
- KCNJ6 (130028711): potassium inwardly-rectifying channel subfamily J member 6 [K05000]
- KCNJ9 (130018934): potassium inwardly-rectifying channel subfamily J member 9 [K05002]
- 130016642: gamma-aminobutyric acid receptor subunit alpha [K05175]
- GABRA2 (130020528): gamma-aminobutyric acid receptor subunit alpha [K05175]
- GABRA4 (130020643): gamma-aminobutyric acid receptor subunit alpha [K05175]
- GABRA5 (130032784): gamma-aminobutyric acid receptor subunit alpha [K05175]
- GABRA1 (130041057): gamma-aminobutyric acid receptor subunit alpha [K05175]
- GABRA6 (130041074): gamma-aminobutyric acid receptor subunit alpha [K05175]
- GABRB1 (130020661): gamma-aminobutyric acid receptor subunit beta [K05181]
- GABRB3 (130032722): gamma-aminobutyric acid receptor subunit beta [K05181]
- GABRB2 (130041059): gamma-aminobutyric acid receptor subunit beta [K05181]
- GABRD (130036570): gamma-aminobutyric acid receptor subunit delta [K05184]
- GABRE (130038391): gamma-aminobutyric acid receptor subunit epsilon [K05185]
- GABRG1 (130020652): gamma-aminobutyric acid receptor subunit gamma [K05186]
- GABRG3 (130032783): gamma-aminobutyric acid receptor subunit gamma [K05186]
- GABRG2 (130041056): gamma-aminobutyric acid receptor subunit gamma [K05186]
- GABRP (130041078): gamma-aminobutyric acid receptor subunit pi [K05189]
- GNB3 (130016161): guanine nucleotide-binding protein G(I)/G(S)/G(T) subunit beta-3 [K07825]
- GNG2 (130041799): guanine nucleotide-binding protein G(I)/G(S)/G(O) subunit gamma-2 [K07826]
- 130017598: adenylate cyclase type 1 [K08041; EC 4.6.1.1]
- ADCY2 (130018356): (RefSeq) adenylate cyclase type 2 [K08042; EC 4.6.1.1]
- ADCY3 (130031339): (RefSeq) adenylate cyclase type 3 [K08043; EC 4.6.1.1]
- ADCY4 (130041522): (RefSeq) adenylate cyclase type 4 [K08044; EC 4.6.1.1]
- ADCY5 (130034999): adenylate cyclase type 5 [K08045; EC 4.6.1.1]
- ADCY6 (130029208): (RefSeq) adenylate cyclase type 6 isoform X1 [K08046; EC 4.6.1.1]
- ADCY7 (130043807): (RefSeq) adenylate cyclase type 7 isoform X1 [K08047; EC 4.6.1.1]
- ADCY8 (130037605): (RefSeq) adenylate cyclase type 8 isoform X1 [K08048; EC 4.6.1.1]
- ADCY9 (130042783): (RefSeq) adenylate cyclase type 9 [K08049; EC 4.6.1.1]
- GRK6 (130022143): (RefSeq) G protein-coupled receptor kinase 6 isoform X1 [K08291; EC 2.7.11.16]
- GRK5 (130029883): (RefSeq) G protein-coupled receptor kinase 5 isoform X1 [K08291; EC 2.7.11.16]
- GRK4 (130040775): (RefSeq) G protein-coupled receptor kinase 4 isoform X1 [K08291; EC 2.7.11.16]
- PDE4D (130021440): (RefSeq) cAMP-specific 3',5'-cyclic phosphodiesterase 4D isoform X1 [K13293; EC 3.1.4.53]
- PDE4C (130028833): (RefSeq) cAMP-specific 3',5'-cyclic phosphodiesterase 4C [K13293; EC 3.1.4.53]
- PDE4A (130028987): (RefSeq) cAMP-specific 3',5'-cyclic phosphodiesterase 4A isoform X1 [K13293; EC 3.1.4.53]
- PDE4B (130030968): (RefSeq) cAMP-specific 3',5'-cyclic phosphodiesterase 4B isoform X1 [K13293; EC 3.1.4.53]
- PDE3B (130025044): (RefSeq) cGMP-inhibited 3',5'-cyclic phosphodiesterase 3B isoform X1 [K13296; EC 3.1.4.17]
- PDE11A (130019662): (RefSeq) dual 3',5'-cyclic-AMP and -GMP phosphodiesterase 11A [K13298; EC 3.1.4.17, 3.1.4.35]
- PDE1A (130019609): (RefSeq) dual specificity calcium\/calmodulin-dependent 3',5'-cyclic nucleotide phosphodiesterase 1A [K13755; EC 3.1.4.17]
- PDE1C (130027325): (RefSeq) dual specificity calcium\/calmodulin-dependent 3',5'-cyclic nucleotide phosphodiesterase 1C isoform X1 [K13755; EC 3.1.4.17]
- PDE1B (130029356): (RefSeq) dual specificity calcium\/calmodulin-dependent 3',5'-cyclic nucleotide phosphodiesterase 1B [K13755; EC 3.1.4.17]
- SLC32A1 (130030570): solute carrier family 32 (vesicular inhibitory amino acid transporter) [K15015]
- PDE2A (130025091): (RefSeq) cGMP-dependent 3',5'-cyclic phosphodiesterase [K18283; EC 3.1.4.17]
- PDE7A (130020207): (RefSeq) high affinity cAMP-specific 3',5'-cyclic phosphodiesterase 7A [K18436; EC 3.1.4.53]
- PDE7B (130034594): (RefSeq) cAMP-specific 3',5'-cyclic phosphodiesterase 7B isoform X1 [K18436; EC 3.1.4.53]
- PDE8B (130021723): (RefSeq) high affinity cAMP-specific and IBMX-insensitive 3',5'-cyclic phosphodiesterase 8B isoform X1 [K18437; EC 3.1.4.53]
- PDE8A (130023451): (RefSeq) high affinity cAMP-specific and IBMX-insensitive 3',5'-cyclic phosphodiesterase 8A [K18437; EC 3.1.4.53]
- PDE10A (130034679): (RefSeq) cAMP and cAMP-inhibited cGMP 3',5'-cyclic phosphodiesterase 10A [K18438; EC 3.1.4.17, 3.1.4.35]
- PDE3A (130042412): (RefSeq) cGMP-inhibited 3',5'-cyclic phosphodiesterase 3A [K19021; EC 3.1.4.17]
- PRKCB (130045897): (RefSeq) protein kinase C beta type isoform X1 [K19662; EC 2.7.11.13]
- PRKCG (130043464): (RefSeq) protein kinase C gamma type [K19663; EC 2.7.11.13]

Name of this pathway: Morphine addiction - Sorex fumeus (smoky shrew)
KEGG pathway sfum05032
Class: Human Diseases > Substance dependence
